NAD biosynthesis in Cloacibacterium normanense NRS-1

Genome GCF_003860565.1 (Bacteroidota); 6 of 9 orthologous groups present.

- NadB, Aspartate oxidase (COG0029; EC 1.4.3.16): EB819_RS12120 (WP_069800089.1, 524 aa)
- NadA, Quinolinate synthase (COG0379; EC 2.5.1.72): EB819_RS01135 (WP_069799649.1, 338 aa)
- NadC, Nicotinate-nucleotide pyrophosphorylase (COG0157; EC 2.4.2.19): EB819_RS12115 (WP_069800087.1, 290 aa)
- NadD, Nicotinate mononucleotide adenylyltransferase (COG1057; EC 2.7.7.18): EB819_RS00020 (WP_069800961.1, 198 aa)
- NadE, NAD+ synthase (COG0171; EC 6.3.1.5): EB819_RS08065 (WP_069797801.1, 263 aa)
- PncC, Nicotinamide mononucleotide deamidase (COG1546; EC 3.5.1.42): EB819_RS01690 (WP_069797156.1, 418 aa)
Not found in this genome: PncB (COG1488), NadR (COG1056), NadR3 (COG3172)
